# SCARA3
Organism: Homo sapiens
Modification: phosphorylation
Evidence: text mining, prediction, high-throughput screens or automatic expansion of pathway diagrams; not curated as such by hand; the effect may be indirect
Protein name: Scavenger receptor class A member 3

Proteins and sites reported downstream:
GSK3B: Ser389 [REACH; PMID 26822034]